Arginine and proline metabolism - Emticicia sp. 21SJ11W-3
KEGG pathway emz00330
Organism: Emticicia sp. 21SJ11W-3 (Prokaryotes > Bacteria > Bacteroidota > Emticicia)
Genes are placed on KEGG's reference pathway by orthology. The organism may not use every step.
Class: Metabolism > Amino acid metabolism

[Proline metabolism (module M00972, complete in this genome)]
1. L-Ornithine <=> L-Glutamate 5-semialdehyde. L-Ornithine + 2-Oxoglutarate <=> L-Glutamate 5-semialdehyde + L-Glutamate (R00667, EC 2.6.1.13). Catalysed by ornithine--oxo-acid transaminase: rocD (MB380_20705).
2. L-Glutamate 5-semialdehyde <=> (S)-1-Pyrroline-5-carboxylate. L-Glutamate 5-semialdehyde <=> (S)-1-Pyrroline-5-carboxylate + H2O (R03314). Non-enzymatic.
3. (S)-1-Pyrroline-5-carboxylate <=> L-Proline. L-Proline + NAD+ <=> (S)-1-Pyrroline-5-carboxylate + NADH + H+ (R01248, EC 1.5.1.2). Catalysed by pyrroline-5-carboxylate reductase: proC (MB380_20015). Alternatively: L-Proline + NADP+ <=> (S)-1-Pyrroline-5-carboxylate + NADPH + H+ (R01251, EC 1.5.1.2). Catalysed by pyrroline-5-carboxylate reductase: proC.
4. L-Proline => (S)-1-Pyrroline-5-carboxylate. L-Proline + Quinone <=> (S)-1-Pyrroline-5-carboxylate + Hydroquinone (R01253, EC 1.5.5.2). Catalysed by proline dehydrogenase: MB380_11585.

[Proline biosynthesis, glutamate => proline (module M00015, complete in this genome)]
1. L-Glutamate => L-Glutamyl 5-phosphate. ATP + L-Glutamate <=> ADP + L-Glutamyl 5-phosphate (R00239, EC 2.7.2.11). Catalysed by glutamate 5-kinase: proB (MB380_00300).
2. L-Glutamyl 5-phosphate => L-Glutamate 5-semialdehyde. L-Glutamate 5-semialdehyde + Orthophosphate + NADP+ <=> L-Glutamyl 5-phosphate + NADPH + H+ (R03313, EC 1.2.1.41). Catalysed by glutamate-5-semialdehyde dehydrogenase: MB380_18080.
3. L-Glutamate 5-semialdehyde <=> (S)-1-Pyrroline-5-carboxylate. L-Glutamate 5-semialdehyde <=> (S)-1-Pyrroline-5-carboxylate + H2O (R03314). Non-enzymatic.
4. (S)-1-Pyrroline-5-carboxylate <=> L-Proline. Reaction R01251 (proC), as in step 3 of module M00972.

[GABA biosynthesis, eukaryotes, putrescine => GABA (module M00135, partly present)]
1. Putrescine => N-Acetylputrescine. Reaction R01156. No gene is listed for this step.
2. N-Acetylputrescine => N4-Acetylaminobutanal. N-Acetylputrescine + H2O + Oxygen <=> N4-Acetylaminobutanal + Ammonia + Hydrogen peroxide (R04025, EC 1.4.3.4). Catalysed by monoamine oxidase: MB380_18715.
3. N4-Acetylaminobutanal => 4-Acetamidobutanoate. N4-Acetylaminobutanal + NAD+ + H2O <=> 4-Acetamidobutanoate + NADH + H+ (R05050, EC 1.2.1.3). Catalysed by aldehyde dehydrogenase (NAD+): MB380_10605.
4. 4-Acetamidobutanoate => 4-Aminobutanoate. Reaction R01987. No gene is listed for this step.

[Further reactions]
* L-Arginine => Agmatine. L-Arginine <=> Agmatine + CO2 (R00566, EC 4.1.1.19). Catalysed by arginine decarboxylase: MB380_06285.
* L-Glutamate 5-semialdehyde => L-Glutamate. L-Glutamate 5-semialdehyde + NADP+ + H2O <=> L-Glutamate + NADPH + H+ (R13148, EC 1.2.1.88). Catalysed by 1-pyrroline-5-carboxylate dehydrogenase: pruA (MB380_00455).
* L-Arginine => L-Ornithine. L-Arginine + H2O <=> L-Ornithine + Urea (R00551, EC 3.5.3.1). Catalysed by arginase: MB380_16635.
* Agmatine => N-Carbamoylputrescine. Agmatine + H2O <=> N-Carbamoylputrescine + Ammonia (R01416, EC 3.5.3.12). Catalysed by agmatine deiminase: MB380_06385.
* N-Carbamoylputrescine => Putrescine. N-Carbamoylputrescine + H2O <=> Putrescine + CO2 + Ammonia (R01152, EC 3.5.1.53). Catalysed by N-carbamoylputrescine amidase: MB380_09160.
* 4-Aminobutyraldehyde => 4-Aminobutanoate. 4-Aminobutyraldehyde + NADP+ + H2O <=> 4-Aminobutanoate + NADPH + H+ (R01986, EC 1.2.1.3). Catalysed by aldehyde dehydrogenase (NAD+): MB380_10605.
* 4-Aminobutyraldehyde => 4-Aminobutanoate. 4-Aminobutyraldehyde + NAD+ + H2O <=> 4-Aminobutanoate + NADH + H+ (R02549, EC 1.2.1.3). Catalysed by aldehyde dehydrogenase (NAD+): MB380_10605.
* Agmatine => N1-[(S)-3-amino-3-carboxypropyl]agmatine. N1-[(S)-3-amino-3-carboxypropyl]agmatine + NADP+ + H2O <=> Agmatine + L-Aspartate 4-semialdehyde + NADPH + H+ (R13291, EC 1.5.1.55). Catalysed by carboxyaminopropylagmatine dehydrogenase: MB380_04205.
* N1-[(S)-3-amino-3-carboxypropyl]agmatine => N1-(3-Aminopropyl)agmatine. N1-[(S)-3-amino-3-carboxypropyl]agmatine <=> N1-(3-Aminopropyl)agmatine + CO2 (R13284, EC 4.1.1.127). Catalysed by carboxyaminopropylagmatine decarboxylase: nspC (MB380_04190).
* L-Glutamate 5-semialdehyde => L-Glutamate. L-Glutamate 5-semialdehyde + NAD+ + H2O <=> L-Glutamate + NADH + H+ (R00245, EC 1.2.1.88). Catalysed by 1-pyrroline-5-carboxylate dehydrogenase: pruA.
* (S)-1-Pyrroline-5-carboxylate => L-Glutamate. (S)-1-Pyrroline-5-carboxylate + NAD+ + 2 H2O <=> L-Glutamate + NADH + H+ (R00707, EC 1.2.1.88). Catalysed by 1-pyrroline-5-carboxylate dehydrogenase: pruA.
* L-1-Pyrroline-3-hydroxy-5-carboxylate => Hydroxyproline. Hydroxyproline + NAD+ <=> L-1-Pyrroline-3-hydroxy-5-carboxylate + NADH + H+ (R03291, EC 1.5.1.2). Catalysed by pyrroline-5-carboxylate reductase: proC.
* L-1-Pyrroline-3-hydroxy-5-carboxylate => Hydroxyproline. Hydroxyproline + NADP+ <=> L-1-Pyrroline-3-hydroxy-5-carboxylate + NADPH + H+ (R03293, EC 1.5.1.2). Catalysed by pyrroline-5-carboxylate reductase: proC.
* L-4-Hydroxyglutamate semialdehyde => L-erythro-4-Hydroxyglutamate. L-erythro-4-Hydroxyglutamate + NADH + H+ <=> L-4-Hydroxyglutamate semialdehyde + NAD+ + H2O (R05051, EC 1.2.1.88). Catalysed by 1-pyrroline-5-carboxylate dehydrogenase: pruA.
* L-erythro-4-Hydroxyglutamate => (4R)-4-Hydroxy-2-oxoglutarate. L-erythro-4-Hydroxyglutamate + 2-Oxoglutarate <=> (4R)-4-Hydroxy-2-oxoglutarate + L-Glutamate (R05052, EC 2.6.1.1). Catalysed by aspartate aminotransferase: MB380_00020.
* L-1-Pyrroline-3-hydroxy-5-carboxylate => L-erythro-4-Hydroxyglutamate. L-1-Pyrroline-3-hydroxy-5-carboxylate + NAD+ + 2 H2O <=> L-erythro-4-Hydroxyglutamate + NADH + H+ (R04444, EC 1.2.1.88). Catalysed by 1-pyrroline-5-carboxylate dehydrogenase: pruA.
* L-1-Pyrroline-3-hydroxy-5-carboxylate => L-erythro-4-Hydroxyglutamate. L-1-Pyrroline-3-hydroxy-5-carboxylate + NADP+ + 2 H2O <=> L-erythro-4-Hydroxyglutamate + NADPH + H+ (R04445, EC 1.2.1.88). Catalysed by 1-pyrroline-5-carboxylate dehydrogenase: pruA.

[Modules complete in this genome]
* Proline biosynthesis, glutamate => proline (M00015)
* Proline degradation, proline => glutamate (M00970)
* Proline metabolism (M00972)
